MapMan bin: RNA processing > mRNA silencing > miRNA pathway
Species: Allium sativum
Database: MapMan bin assignment (PLAZA 5.0)
Identifier: 16.9.2
Parent bin: RNA processing > mRNA silencing
Child terms with annotated genes: RNA processing > mRNA silencing > miRNA pathway > DCL1-HYL1 miRNA biogenesis complex (4); RNA processing > mRNA silencing > miRNA pathway > pri-miRNA-DCL1 association factor (DAWDLE) (3); RNA processing > mRNA silencing > miRNA pathway > pri-miRNA recruitment factor (STV1) (4); RNA processing > mRNA silencing > miRNA pathway > HYL1-interacting scaffold factor (CARP9) (1); RNA processing > mRNA silencing > miRNA pathway > miRNA nuclear export factor (HASTY) (1); RNA processing > mRNA silencing > miRNA pathway > miRNA nuclease (SDN1) (3); RNA processing > mRNA silencing > miRNA pathway > miRNA recruiting factor (AGO1/AGO10) (1); RNA processing > mRNA silencing > miRNA pathway > AGO1-regulatory protein (SQN) (1); RNA processing > mRNA silencing > miRNA pathway > miRNA uridylation and cytidylation (3)

RNA processing > mRNA silencing > miRNA pathway > DCL1-HYL1 miRNA biogenesis complex (4):
- Asa7G02745
- Asa5G01614
- Asa6G02746
- Asa1G01549

RNA processing > mRNA silencing > miRNA pathway > pri-miRNA-DCL1 association factor (DAWDLE) (3):
- Asa0G00696
- Asa0G00697
- Asa1G01166

RNA processing > mRNA silencing > miRNA pathway > pri-miRNA recruitment factor (STV1) (4):
Asa3G01469 Asa7G07162 Asa0G04432 Asa2G06373

RNA processing > mRNA silencing > miRNA pathway > HYL1-interacting scaffold factor (CARP9) (1):
- Asa2G04870

RNA processing > mRNA silencing > miRNA pathway > miRNA nuclear export factor (HASTY) (1):
Asa1G00108

RNA processing > mRNA silencing > miRNA pathway > miRNA nuclease (SDN1) (3):
Asa3G01546, Asa3G03436, Asa7G03787

RNA processing > mRNA silencing > miRNA pathway > miRNA recruiting factor (AGO1/AGO10) (1):
- Asa2G04372

RNA processing > mRNA silencing > miRNA pathway > AGO1-regulatory protein (SQN) (1):
- Asa7G05323

RNA processing > mRNA silencing > miRNA pathway > miRNA uridylation and cytidylation (3):
Asa2G05374, Asa8G00706, Asa7G00715
